Lacto-N-neotetraose biosynthesis in Pelistega suis

Class: Glycan metabolism. Proteins placed by automatic annotation (unreviewed entries).

Other members. Genes: HKX39_01865 (A0A849P5B9)
